Organism: Nitrospirillum viridazoti CBAmc. Proteins placed by automatic annotation (unreviewed entries).

Sub-pathway: dUMP from dCTP (dUTP route)
Step 1 of 2: dCTP deaminase (EC 3.5.4.13). Genes: dcd (Y958_20785, A0A248JX26)
  dCTP + H2O + H(+) = dUTP + NH4(+) [RHEA:22680]
Step 2 of 2: dUTP diphosphatase (EC 3.6.1.23). Genes: dut (Y958_12980, A0A248JU30)
  dUTP + H2O = dUMP + diphosphate + H(+) [RHEA:10248]

Pathway: dUMP biosynthesis (pyrimidine metabolism) in Nitrospirillum viridazoti CBAmc.
